chorismate biosynthesis from 3-dehydroquinate

Organism: Amborella trichopoda
Source: AmborellaCyc enzyme list, placed on PMN pathways by enzyme name (computationally predicted pathway/genome database)

Identifier: PWY-6163
Pathway class: Chorismate Biosynthesis
Part of: chorismate biosynthesis I
Linked pathways: 3-dehydroquinate -> 3-dehydroquinate biosynthesis I
Evidence in the reference record: experimental

Summary (from the reference record of this pathway):
Background In this pathway chorismate is synthesized from 3-dehydroquinate. The pathway is found in prokaryotes (both bacteria and archaea) and several eukaryotes, including ascomycete fungi, apicomplexans, plants and algae [PMID 16963634]. However, it's starting point, 3-dehydroquinate, can be synthesized in different routes. In most microorganisms it is synthesized from D-erythrose 4-phosphate (see 3-dehydroquinate biosynthesis I), but the methanogens of the Euryarchaeota phylum utilize an alternative route [PMID 15182204] (see 3-dehydroquinate biosynthesis II (archaea)). Chorismate is an intermediate in the synthesis of the three aromatic amino acids: L-phenylalanine, L-tyrosine and L-tryptophan. These amino acids serve as substrates in other pathways for secondary metabolites such as alkaloids, flavonoids, lignin, coumarin, indole derivatives and other phenolic compounds [PMID 22296303]. Shikimate is an important intermediate in the chorismate biosynthetic pathway. It was first isolated from Japanese star anise. Shikimate is used for the production of some antiviral drugs used to halt the spread of the flu virus, but as a biosynthetic intermediate, it is usually not found in high concentrations in organisms. Shikimate can be easily harvested from the needles of several species of pine trees, and biosynthetic pathways in Escherichia coli have been enhanced to obtain sufficient amounts of the metabolite for commercial use. About this Pathway 3-deoxy-d-arabino-heptulosonate 7-phosphate synthase (DAHP synthase) catalyzes the condensation of phosphoenolpyruvate and D-erythrose 4-phosphate to form 3-deoxy-D-arabino-heptulosonate 7-phosphate (DAHP). It is a crucial enzyme that controls flux through the chorismate pathway in plants [PMID 22296303]. Three different isoforms of the enzyme encoded by aroF, aroG and aroH are expressed in Escherichia coli and these enzymes are subject to feedback inhibition by the aromatic amino acids produced [PMID 4884590]. 3-dehydroquinate synthase catalyzes the transformation of DAHP to 3-dehydroquinate (DHQ). While this reaction requires NAD as a cofactor, there is no net use of NAD as the reaction regenerates it. 3-dehydroquinate dehydratase hydrolyzes DHQ to 3-dehydroshikimate which is subsequently reduced to shikimate by shikimate dehydrogenase. Shikimate kinase catalyzes the fifth reaction in chorismate biosynthesis. The kinase forms a complex with the bifunctional DAHP synthase-chorismate mutase enzyme. The complex may serve as a regulatory unit [PMID 170268]. 5-enolpyruvoylshikimate-3-phosphate synthase catalyzes the penultimate step in chorismate biosynthesis. The synthase is activated by ammonium ions and exhibits allosteric behavior. Glyphosate (N-phosphonomethyl glycine) acts as a competitive inhibitor with respect to PEP and as a partial uncompetitive inhibitor with respect to shikimate 3-P [PMID 3111378, 7744055, 7589547]. Chorismate synthase acts in the shikimate pathway. It catalyses the conversion of 5-enolpyruvylshikimate 3-phosphate into chorismate, the key branch-point intermediate in aromatic biosynthesis.

Steps:
1. 3-dehydroquinate => H2O + 3-dehydroshikimate (EC 4.2.1.10; 3-DEHYDROQUINATE-DEHYDRATASE-RXN)
   enzyme: 3-dehydroquinate dehydratase, encoded by V1.0_SCAFFOLD00057.122
2. H+ + 3-dehydroshikimate + NADPH => shikimate + NADP+ (EC 1.1.1.25; SHIKIMATE-5-DEHYDROGENASE-RXN)
   enzyme: shikimate dehydrogenase, encoded by V1.0_SCAFFOLD00057.122, V1.0_SCAFFOLD00057.123, V1.0_SCAFFOLD00057.124
3. shikimate + ATP => H+ + shikimate 3-phosphate + ADP (EC 2.7.1.71; SHIKIMATE-KINASE-RXN)
   enzyme: shikimate kinase, encoded by V1.0_SCAFFOLD00010.329
4. shikimate 3-phosphate + phosphoenolpyruvate => 5-enolpyruvoyl-shikimate 3-phosphate + phosphate (EC 2.5.1.19; 2.5.1.19-RXN)
   enzyme: 3-phosphoshikimate 1-carboxyvinyltransferase, encoded by V1.0_SCAFFOLD00069.12
5. 5-enolpyruvoyl-shikimate 3-phosphate => phosphate + chorismate (EC 4.2.3.5; CHORISMATE-SYNTHASE-RXN)
   enzyme: chorismate synthase, encoded by V1.0_SCAFFOLD00175.20

Genes (6): V1.0_SCAFFOLD00057.122, V1.0_SCAFFOLD00057.123, V1.0_SCAFFOLD00057.124, V1.0_SCAFFOLD00010.329, V1.0_SCAFFOLD00069.12, V1.0_SCAFFOLD00175.20
